MapMan bin: Phytohormone action > signalling peptides > NCRP (non-cysteine-rich-peptide) category
Species: Setaria viridis
Database: MapMan bin assignment (PLAZA 5.0)
Identifier: 11.10.1
Parent bin: Phytohormone action > signalling peptides
Child terms with annotated genes: Phytohormone action > signalling peptides > NCRP (non-cysteine-rich-peptide) category > PIP/PIPL-peptide activity (13); Phytohormone action > signalling peptides > NCRP (non-cysteine-rich-peptide) category > CLE-peptide activity (33); Phytohormone action > signalling peptides > NCRP (non-cysteine-rich-peptide) category > IMA/FEP-peptide activity (3); Phytohormone action > signalling peptides > NCRP (non-cysteine-rich-peptide) category > PNP-peptide activity (2); Phytohormone action > signalling peptides > NCRP (non-cysteine-rich-peptide) category > phytosulfokine activity (11); Phytohormone action > signalling peptides > NCRP (non-cysteine-rich-peptide) category > CEP-peptide activity (12); Phytohormone action > signalling peptides > NCRP (non-cysteine-rich-peptide) category > CIF-peptide activity (7); Phytohormone action > signalling peptides > NCRP (non-cysteine-rich-peptide) category > IDL-peptide activity (6); Phytohormone action > signalling peptides > NCRP (non-cysteine-rich-peptide) category > DVL/ROT-peptide activity (24); Phytohormone action > signalling peptides > NCRP (non-cysteine-rich-peptide) category > TDL-peptide activity (6); Phytohormone action > signalling peptides > NCRP (non-cysteine-rich-peptide) category > GLV/RGF/CLEL-peptide activity (10); Phytohormone action > signalling peptides > NCRP (non-cysteine-rich-peptide) category > CLE-TDIF-peptide activity (2)

Phytohormone action > signalling peptides > NCRP (non-cysteine-rich-peptide) category > PIP/PIPL-peptide activity (13):
LOC117845887, LOC117849412, Sevir.2G284050, Sevir.3G173400, Sevir.4G069600, Sevir.4G214900, Sevir.5G142200, Sevir.5G308400, Sevir.5G418350, Sevir.6G237133, Sevir.7G160000, Sevir.8G139000, Sevir.9G360800

Phytohormone action > signalling peptides > NCRP (non-cysteine-rich-peptide) category > CLE-peptide activity (33):
LOC117835959, LOC117847889, LOC117850091, LOC117850157, LOC117853570, LOC117855723, LOC117858870, LOC117861011, LOC117864380, Sevir.1G016400, Sevir.1G253600, Sevir.1G380900, Sevir.2G074300, Sevir.3G101900, Sevir.3G150301, Sevir.3G184100, Sevir.3G184200, Sevir.3G191400, Sevir.4G067100, Sevir.4G139300, Sevir.4G258500, Sevir.5G086600, Sevir.5G177800, Sevir.5G269600, Sevir.5G325601,
Sevir.5G325800, Sevir.5G325900, Sevir.7G142950, Sevir.7G187900, Sevir.8G183800, Sevir.9G048500, Sevir.9G396500, Sevir.9G457700

Phytohormone action > signalling peptides > NCRP (non-cysteine-rich-peptide) category > IMA/FEP-peptide activity (3):
- Sevir.2G033800
- Sevir.5G252000
- Sevir.5G252100

Phytohormone action > signalling peptides > NCRP (non-cysteine-rich-peptide) category > PNP-peptide activity (2):
Sevir.6G196600, LOC117844281

Phytohormone action > signalling peptides > NCRP (non-cysteine-rich-peptide) category > phytosulfokine activity (11):
LOC117833236 LOC117833788 LOC117835347 LOC117836642 LOC117841983 LOC117845834 LOC117848768 LOC117853316 LOC117862396 LOC117862398 LOC117863214

Phytohormone action > signalling peptides > NCRP (non-cysteine-rich-peptide) category > CEP-peptide activity (12):
- LOC117833597 (uncharacterized LOC117833597)
- LOC117844492 (GDSL esterase/lipase At1g28670-like)
- LOC117850052 (uncharacterized LOC117850052)
- LOC117856553 (uncharacterized LOC117856553)
- Sevir.2G243400
- Sevir.2G243500
- Sevir.4G287200
- Sevir.6G189300
- Sevir.9G381700
- Sevir.9G381800
- Sevir.9G381900
- Sevir.9G382000

Phytohormone action > signalling peptides > NCRP (non-cysteine-rich-peptide) category > CIF-peptide activity (7):
LOC117855141 LOC117850418 LOC117843651 LOC117866838 LOC117850711 LOC117836252 Sevir.2G317500

Phytohormone action > signalling peptides > NCRP (non-cysteine-rich-peptide) category > IDL-peptide activity (6):
- LOC117842544 (uncharacterized LOC117842544)
- LOC117834256 (uncharacterized LOC117834256)
- Sevir.1G189900
- Sevir.7G102501
- LOC117857030 (uncharacterized LOC117857030)
- LOC117859888 (uncharacterized LOC117859888)

Phytohormone action > signalling peptides > NCRP (non-cysteine-rich-peptide) category > DVL/ROT-peptide activity (24):
- Sevir.3G162200
- Sevir.8G261100
- Sevir.2G174100
- Sevir.2G174600
- LOC117850131 (small polypeptide DEVIL 17)
- Sevir.5G123500
- Sevir.5G474500
- LOC140222693 (small polypeptide DEVIL 4-like)
- Sevir.5G284400
- LOC140222965 (small polypeptide DEVIL 4-like)
- LOC140222692 (small polypeptide DEVIL 4-like)
- Sevir.5G383400
- Sevir.2G174701
- Sevir.6G133300
- Sevir.5G185600
- LOC140222099 (small polypeptide DEVIL 4-like)
- Sevir.5G185300
- Sevir.2G174200
- Sevir.3G341400
- Sevir.5G284500
- LOC117848188 (uncharacterized LOC117848188)
- LOC117842845 (small polypeptide DEVIL 5-like)
- Sevir.3G341500
- Sevir.3G122100

Phytohormone action > signalling peptides > NCRP (non-cysteine-rich-peptide) category > TDL-peptide activity (6):
- LOC117835594 (TPD1 protein homolog 1B)
- LOC117847970 (uncharacterized LOC117847970)
- LOC117848134 (TPD1 protein homolog 1B)
- LOC117854807 (TPD1 protein homolog 1B)
- LOC117857686 (leucine-rich repeat receptor protein kinase MSP1)
- LOC117859740 (leucine-rich repeat receptor protein kinase MSP1)

Phytohormone action > signalling peptides > NCRP (non-cysteine-rich-peptide) category > GLV/RGF/CLEL-peptide activity (10):
LOC117836816 LOC117842488 LOC117848361 LOC117854181 LOC117859225 LOC117859979 LOC117862705 LOC117864998 Sevir.1G223700 Sevir.3G313900

Phytohormone action > signalling peptides > NCRP (non-cysteine-rich-peptide) category > CLE-TDIF-peptide activity (2):
- Sevir.5G159500
- Sevir.1G367300
